EMBL GEMs Tropicibacter multivorans CECT 7557: Carbohydrates and related molecules
Organism: Tropicibacter multivorans CECT 7557
8 reactions and 3 genes.
The model file names no subsystems; reactions are grouped by the subsystem or pathway that their identifiers have in BiGG, VMH, KEGG or MetaCyc, so a group may be only a fragment of its pathway.

reaction | equation | compartment | EC | gene rule | PMID
Aldehyde dehydrogenase  propanal  NAD | H2O + NAD+ + Propanal -> 2 H+ + NADH + Propionate (n-C3:0) | cytosol | - | WP_058290319.1 | -
Aldehyde dehydrogenase  aminoacetaldehyde  NAD | H2O + NAD+ + Aminoacetaldehyde -> Glycine + H+ + NADH | cytosol | - | WP_058290319.1 | -
Aldehyde dehydrogenase  hexanal  NAD | H2O + NAD+ + Hexanal -> 2 H+ + Hexanoate (n-C6:0) + NADH | cytosol | 1.2.1.3, 1.2.1.36, 1.2.1.48 | WP_058290319.1 | -
Glyoxalate carboligase | 2 Glyoxylate + H+ -> CO2 + 2 Hydroxy 3 oxopropanoate | cytosol | 4.1.1.47 | - | -
2 hydroxy 3 oxopropionate reductase  NAD | (R)-Glycerate + NAD+ <-> H+ + NADH + 2 Hydroxy 3 oxopropanoate | cytosol | 1.1.1, 1.1.1.60 | WP_058291791.1 | -
Inositol catabolic reactions  lumped | ATP + 2-Inosose -> ADP + Dihydroxyacetone phosphate + 2 H+ + Malonate semialdehyde | cytosol | - | - | -
Methyl cis aconitase | 2-Methylcitrate <-> Methylisocitrate | cytosol | - | - | -
Maltodextrin glucosidase  dextrin | 2 H2O + Dextrin -> 2 D-Glucose | cytosol | - | WP_058290787.1 | -

Genes: WP_058290319.1, WP_058291791.1, WP_058290787.1